MapMan bin: Carbohydrate metabolism > nucleotide sugar biosynthesis > UDP-D-glucuronic acid biosynthesis > myo-inositol oxidation pathway (MIOP) > myo-inositol oxygenase
Species: Fragaria vesca
Database: MapMan bin assignment (PLAZA 5.0)
Identifier: 3.13.3.2.1
Parent bin: Carbohydrate metabolism > nucleotide sugar biosynthesis > UDP-D-glucuronic acid biosynthesis > myo-inositol oxidation pathway (MIOP)

Genes assigned to this bin (5):
- FvH4_5g20650
- FvH4_4g36370
- FvH4_1g06630
- FvH4_5g01690
- FvH4_6g32720
